Thymidylate biosynthesis in Labrys KNU-23

Genome GCF_008330945.1 (Alphaproteobacteria); 5 of 7 orthologous groups present.

- NrdD, Anaerobic ribonucleoside-triphosphate reductase (COG1328; EC 1.1.98.6): FZC33_RS31730 (WP_149254768.1, 970 aa)
  a ribonucleoside 5'-triphosphate + formate + H(+) = a 2'-deoxyribonucleoside 5'-triphosphate + CO2 + H2O
- Dcd, dCTP deaminase (COG0717; EC 3.5.4.13): FZC33_RS10905 (WP_149251051.1, 372 aa)
  dCTP + H2O + H(+) = dUTP + NH4(+)
- Dut, dUTP pyrophosphatase (dUTPase) (COG0756; EC 3.6.1.23): FZC33_RS22570 (WP_187829545.1, 152 aa)
  dUTP + H2O = dUMP + diphosphate + H(+)
- ThyA, Thymidylate synthase (COG0207; EC 2.1.1.45): FZC33_RS12795 (WP_149251393.1, 317 aa)
  dUMP + (6R)-5,10-methylene-5,6,7,8-tetrahydrofolate = 7,8-dihydrofolate + dTMP
- Tmk, Thymidylate kinase (COG0125; EC 2.7.4.9): FZC33_RS09795 (WP_149250860.1, 215 aa)
  dTMP + ATP = dTDP + ADP
Not found in this genome: Dut2 (COG4508), ThyX (COG1351)
